Propanoate degradation in Halomonas caseinilytica

Class: Organic acid metabolism. Proteins placed by automatic annotation (unreviewed entries).

Member: aconitate hydratase (EC 4.2.1.3); 2-methylcitrate dehydratase (EC 4.2.1.79). Genes: SAMN05192556_11731 (A0A1M7B1D4)
  citrate = D-threo-isocitrate [RHEA:10336]
  (2S,3S)-2-methylcitrate = 2-methyl-cis-aconitate + H2O [RHEA:17725]
Member: aconitate hydratase (EC 4.2.1.3); 2-methylisocitrate dehydratase (EC 4.2.1.99). Genes: SAMN05192556_101502 (A0A1M6NSL3)
  citrate = D-threo-isocitrate [RHEA:10336]
  (2S,3R)-3-hydroxybutane-1,2,3-tricarboxylate = 2-methyl-cis-aconitate + H2O [RHEA:17941]
Member: methylisocitrate lyase (EC 4.1.3.30). Genes: prpB (SAMN05192556_11729, A0A1M7B114)
  (2S,3R)-3-hydroxybutane-1,2,3-tricarboxylate = pyruvate + succinate [RHEA:16809]
